Organism: Brevibacillus fluminis. Proteins placed by automatic annotation (unreviewed entries).

Sub-pathway: L-histidine from 5-phospho-alpha-D-ribose 1-diphosphate
Step 1 of 9: ATP phosphoribosyltransferase (EC 2.4.2.17). Genes: hisG (EDM56_28140, A0A3M8CXH9)
  1-(5-phospho-beta-D-ribosyl)-ATP + diphosphate = 5-phospho-alpha-D-ribose 1-diphosphate + ATP [RHEA:18473]
Step 3 of 9: phosphoribosyl-AMP cyclohydrolase (EC 3.5.4.19); phosphoribosyl-ATP diphosphatase (EC 3.6.1.31). Genes: hisI (EDM56_28110, A0A3M8CW19)
  1-(5-phospho-beta-D-ribosyl)-5'-AMP + H2O = 1-(5-phospho-beta-D-ribosyl)-5-[(5-phospho-beta-D-ribosylamino)methylideneamino]imidazole-4-carboxamide [RHEA:20049]
  1-(5-phospho-beta-D-ribosyl)-ATP + H2O = 1-(5-phospho-beta-D-ribosyl)-5'-AMP + diphosphate + H(+) [RHEA:22828]
Step 4 of 9: 1-(5-phosphoribosyl)-5-[(5-phosphoribosylamino)methylideneamino]imidazole-4-carboxamide isomerase (EC 5.3.1.16). Genes: hisA (EDM56_28120, A0A3M8CWJ7)
  1-(5-phospho-beta-D-ribosyl)-5-[(5-phospho-beta-D-ribosylamino)methylideneamino]imidazole-4-carboxamide = 5-[(5-phospho-1-deoxy-D-ribulos-1-ylimino)methylamino]-1-(5-phospho-beta-D-ribosyl)imidazole-4-carboxamide [RHEA:15469]
Step 5 of 9: imidazole glycerol-phosphate synthase (EC 4.3.2.10). Genes: hisF (EDM56_28115, A0A3M8CXN9)
  5-[(5-phospho-1-deoxy-D-ribulos-1-ylimino)methylamino]-1-(5-phospho-beta-D-ribosyl)imidazole-4-carboxamide + L-glutamine = D-erythro-1-(imidazol-4-yl)glycerol 3-phosphate + 5-amino-1-(5-phospho-beta-D-ribosyl)imidazole-4-carboxamide + L-glutamate + H(+) [RHEA:24793]
Step 5 of 9: imidazole glycerol-phosphate synthase (EC 4.3.2.10); glutaminase (EC 3.5.1.2). Genes: hisH (EDM56_28125, A0A3M8CX11)
  5-[(5-phospho-1-deoxy-D-ribulos-1-ylimino)methylamino]-1-(5-phospho-beta-D-ribosyl)imidazole-4-carboxamide + L-glutamine = D-erythro-1-(imidazol-4-yl)glycerol 3-phosphate + 5-amino-1-(5-phospho-beta-D-ribosyl)imidazole-4-carboxamide + L-glutamate + H(+) [RHEA:24793]
  L-glutamine + H2O = L-glutamate + NH4(+) [RHEA:15889]
Step 6 of 9: imidazoleglycerol-phosphate dehydratase (EC 4.2.1.19). Genes: hisB (EDM56_28130, A0A3M8CW43)
  D-erythro-1-(imidazol-4-yl)glycerol 3-phosphate = 3-(imidazol-4-yl)-2-oxopropyl phosphate + H2O [RHEA:11040]
Step 7 of 9: histidinol-phosphate transaminase (EC 2.6.1.9). Genes: hisC (EDM56_25345, A0A3M8D0Z7)
  L-histidinol phosphate + 2-oxoglutarate = 3-(imidazol-4-yl)-2-oxopropyl phosphate + L-glutamate [RHEA:23744]
Step 8 of 9: histidinol-phosphatase (EC 3.1.3.15). Genes: EDM56_15990 (A0A3M8DGD0)
  L-histidinol phosphate + H2O = L-histidinol + phosphate [RHEA:14465]
Step 9 of 9: histidinol dehydrogenase (EC 1.1.1.23). Genes: hisD (EDM56_28135, A0A3M8CXR0)
  L-histidinol + 2 NAD(+) + H2O = L-histidine + 2 NADH + 3 H(+) [RHEA:20641]

Not placed at a step:
Other members. Genes: hisZ (EDM56_28145, A0A3M8CW09)

Pathway: L-histidine biosynthesis (amino-acid biosynthesis) in Brevibacillus fluminis.
